thymine degradation

Organism: Zea mays NC358
Source: MaizeGDB_E2P2_NC358 E2P2 pathway table (computationally predicted pathway/genome database)

Reaction steps:
1. thymine + NADPH + H+ => 5,6-dihydrothymine + NADP+ (EC 1.3.1.2; RXN-11209)
   no enzyme is linked to this step in the database
2. 5,6-dihydrothymine + H2O => 3-(carbamoylamino)-2-methylpropanoate + H+ (EC 3.5.2.2; RXN-11211)
   enzyme: dihydropyrimidinase, encoded by Zm00037ab003320, Zm00037ab151120, Zm00037ab217960, Zm00037ab256840
3. 3-(carbamoylamino)-2-methylpropanoate + H2O + 2 H+ => (R)-3-amino-2-methylpropanoate + ammonium + CO2 (EC 3.5.1.6; RXN-11210)
   enzyme: beta-ureidopropionase, encoded by Zm00037ab325880

Genes (5): Zm00037ab003320, Zm00037ab151120, Zm00037ab217960, Zm00037ab256840, Zm00037ab325880

Identifier: PWY-6430
Synonyms: uracil degradation (reductive)
Pathway class: Pyrimidine Nucleobase Degradation
Linked pathways: thymine -> pyrimidine deoxyribonucleosides degradation
Evidence in the reference record: computational

Summary (from the reference record of this pathway):
General Background Pyrimidines can be catabolized through three different pathways. The best characterized is the reductive pathway (this pathway and uracil degradation II (reductive)) in which pyrimidines are reduced toβ-amino acids, CO2 and ammonia. The pathway is found in mammals, plants, some fungi and microorganisms [PMID 13428755, 13416173, 16656066, 16655478, 10656811]. The oxidative pathway (see uracil degradation I (oxidative)) is only found in a few bacterial species and has not been characterized nearly as well. In it uracil is converted to urea and malonate via barbiturate [PMID 12981104, 14955523]. A third pathway has recently been discovered in E. coli and other bacteria, but has not been characterized yet [PMID 16540542]. About This Pathway Some bacterial species are known to catabolize pyrimidines via a reductive pathway leading to the production of β-amino acids. The reductive pathway has been observed in various microorganisms including Clostridium uracilicum [PMID 13416173, 13416174], Acidovorax facilis [PMID 4986615], Escherichia coli B [PMID 3553866], Pseudomonas aeruginosa [PMID 1903745], Ralstonia pickettii [PMID 7710277], Pseudomonas stutzeri, Pseudomonas putida [PMID 11759049], Burkholderia cepacia, Salmonella enterica enterica serovar Typhimurium [PMID 3926948] and Brevibacillus agri [PMID 12670488]. The reductive pathway of thymine is essentially the same in mammalian tissues [PMID 12981074, 13428755]. The product of the pathway, (R)-3-amino-2-methylpropanoate, is is a non-protein amino acid [PMID 4841987]. The stereoisomer of this compound, (S)-3-amino-2-methylpropanoate, is produced via the degradation of L-valine (see valine degradation I). While the (S) isomer is reabsorbed into the plasma, the (R) isomer is eliminated in urine [PMID 4841987, 6945923]. The pathway proceeds in three sequential enzymatic steps. The first enzyme is (NADP)-dependent dihydropyrimidine dehydrogenase (EC 1.3.1.2), which catalyzes the reversible reduction of both uracil and thymine to 5,6-dihydrouracil and 5,6-dihydrothymine, respectively. The second enzyme, dihydropyrimidinase (EC 3.5.2.2) performs reversible hydrolytic ring-opening of 5,6-dihydrouracil and 5,6-dihydrothymine to 3-ureidopropionate and 3-ureido-isobutyrate, respectively. Finally, 3-amino-isobutyrate synthase / β-alanine synthase (EC 3.5.1.6) catalyzes the irreversible hydrolysis of 3-ureidopropionate and 3-ureido-isobutyrate to β-alanine and 3-amino-isobutyrate, respectively, in a reaction that produces ammonium and carbon dioxide.
